Organism: Paenibacillus pini JCM 16418. Proteins placed by automatic annotation (unreviewed entries).

Sub-pathway: (S)-malate from fumarate
Step 1 of 1: fumarate hydratase (EC 4.2.1.2). Genes: fumC (JCM16418_4272, W7YSB3)
  (S)-malate = fumarate + H2O [RHEA:12460]

Sub-pathway: oxaloacetate from (S)-malate (quinone route)
Step 1 of 1: malate dehydrogenase (quinone) (EC 1.1.5.4). Genes: mqo (JCM16418_3510, W7YXE3)
  (S)-malate + a quinone = a quinol + oxaloacetate [RHEA:46012]

Sub-pathway: isocitrate from oxaloacetate
Step 1 of 2: citrate synthase (unknown stereospecificity) (EC 2.3.3.16); citrate (Si)-synthase (EC 2.3.3.1). Genes: JCM16418_277 (W7YNS8)
  oxaloacetate + acetyl-CoA + H2O = citrate + CoA + H(+) [RHEA:16845]
Step 2 of 2: aconitate hydratase (EC 4.2.1.3); 2-methylisocitrate dehydratase (EC 4.2.1.99). Genes: JCM16418_3785 (W7Z5P6)
  citrate = D-threo-isocitrate [RHEA:10336]
  (2S,3R)-3-hydroxybutane-1,2,3-tricarboxylate = 2-methyl-cis-aconitate + H2O [RHEA:17941]

Sub-pathway: succinate from succinyl-CoA (ligase route)
Step 1 of 1: succinate--CoA ligase (ADP-forming) (EC 6.2.1.5); succinate--CoA ligase (GDP-forming) (EC 6.2.1.4). Genes: sucD (JCM16418_3826, W7YMJ3), sucC (JCM16418_3825, W7YYF4)
  succinate + ATP + CoA = succinyl-CoA + ADP + phosphate [RHEA:17661]
  GTP + succinate + CoA = succinyl-CoA + GDP + phosphate [RHEA:22120]

Pathway: tricarboxylic acid cycle (carbohydrate metabolism) in Paenibacillus pini JCM 16418.
